# Vitamin B6 metabolism - Biomphalaria glabrata (bloodfluke planorb)
KEGG pathway bgt00750
Organism: Biomphalaria glabrata (bloodfluke planorb) (Eukaryotes > Animals > other Protostomes > Mollusks)
Projected from a reference pathway through KEGG orthologs, so not all of it need apply to this organism.
Only part of this genome's gene assignments is listed here.
Class: Metabolism > Metabolism of cofactors and vitamins

## Reactions
2-Oxo-3-hydroxy-4-phosphobutanoate <=> O-Phospho-4-hydroxy-L-threonine. O-Phospho-4-hydroxy-L-threonine + 2-Oxoglutarate <=> 2-Oxo-3-hydroxy-4-phosphobutanoate + L-Glutamate (R05085, EC 2.6.1.52). Catalysed by phosphoserine aminotransferase: 106073271.
Pyridoxine phosphate => Pyridoxal phosphate. Pyridoxine phosphate + Oxygen <=> Hydrogen peroxide + Pyridoxal phosphate (R00278, EC 1.4.3.5). Catalysed by pyridoxamine 5'-phosphate oxidase: 106065920.
Pyridoxal => Pyridoxal phosphate. ATP + Pyridoxal <=> ADP + Pyridoxal phosphate (R00174, EC 2.7.1.35). Catalysed by pyridoxine kinase: 106076717.
Pyridoxal phosphate => Pyridoxal. Pyridoxal phosphate + H2O <=> Pyridoxal + Orthophosphate (R00173, EC 3.1.3.74). Catalysed by pyridoxal phosphate phosphatase PHOSPHO2: 106060471.
Pyridoxine <=> Pyridoxal. Pyridoxine + Oxygen <=> Pyridoxal + Hydrogen peroxide (R01711, EC 1.4.3.5). Catalysed by pyridoxamine 5'-phosphate oxidase: 106065920.
Pyridoxine => Pyridoxine phosphate. ATP + Pyridoxine <=> ADP + Pyridoxine phosphate (R01909, EC 2.7.1.35). Catalysed by pyridoxine kinase: 106076717.
Pyridoxine phosphate => Pyridoxine. Pyridoxine + Orthophosphate <=> Pyridoxine phosphate + H2O (R01911, EC 3.1.3.74). Catalysed by pyridoxal phosphate phosphatase PHOSPHO2: 106060471.
Pyridoxamine phosphate => Pyridoxal phosphate. Pyridoxamine phosphate + H2O + Oxygen <=> Pyridoxal phosphate + Ammonia + Hydrogen peroxide (R00277, EC 1.4.3.5). Catalysed by pyridoxamine 5'-phosphate oxidase: 106065920.
Pyridoxamine <=> Pyridoxal. Pyridoxamine + H2O + Oxygen <=> Pyridoxal + Ammonia + Hydrogen peroxide (R01710, EC 1.4.3.5). Catalysed by pyridoxamine 5'-phosphate oxidase: 106065920.
Pyridoxamine => Pyridoxamine phosphate. ATP + Pyridoxamine <=> ADP + Pyridoxamine phosphate (R02493, EC 2.7.1.35). Catalysed by pyridoxine kinase: 106076717.
Pyridoxamine phosphate => Pyridoxamine. Pyridoxamine + Orthophosphate <=> Pyridoxamine phosphate + H2O (R02494, EC 3.1.3.74). Catalysed by pyridoxal phosphate phosphatase PHOSPHO2: 106060471.
